methyl parathion degradation in Paragemmobacter aquarius
Subsystem of Gemmobacter-aquarius (paromita98/RECONSTRUCTION-OF-GENOME-SCALE-METABOLIC-MODEL), a genome-scale metabolic model of Paragemmobacter aquarius. It holds 3 reactions.

- H2O + DNTP <=> H+ + PNP + DETP in the cytosol. rxn03721 (EC 3.1.8.1), no gene assigned.
- H2O + Paraoxon <=> H+ + PNP + Diethylphosphoric acid in the cytosol. rxn03837 (EC 3.1.8.1), no gene assigned.
- H2O + Aryl dialkyl phosphate <=> H+ + Phenol + Dialkyl phosphate in the cytosol. rxn11584 (EC 3.1.8.1), no gene assigned.